Pathway: Carbon fixation pathways in prokaryotes - Streptomyces longhuiensis
KEGG pathway slon00720
Organism: Streptomyces longhuiensis (Prokaryotes > Bacteria > Actinomycetota > Streptomyces)
The steps and any description are KEGG's general ones. This genome's genes are matched to them by orthology.
Class: Metabolism > Energy metabolism

Carbon fixation is an important pathway for autotrophs living in various environments. Plants and cyanobacteria fix CO2 as organic compounds using solar energy mainly by the reductive pentose phosphate cycle (also called Calvin cycle, Calvin-Benson cycle, or Calvin-Benson-Bassham cycle). There are, at least, five additional carbon fixation pathways known to exist in autotrophic bacteria and archaea, which differ in reducing compounds, energy source, and oxygen sensitivity of enzymes. (i) The reductive citric acid cycle (Arnon-Buchanan cycle) is found in microaerophiles and anaerobes, such as green sulfur bacteria. In one complete turn of this cycle, four molecules of CO2 are fixed by the enzymes that are sensitive to oxygen, resulting in the production of one molecule of oxaloacetate, which is itself an intermediate of the cycle. (ii) The reductive acetyl-CoA pathway (Wood-Ljungdahl pathway) is found in strictly anaerobic bacteria and archaea (Proteobacteria, Planctomycetes, Spirochaetes, and Euryarchaeota), some of which are methane-forming. A bifunctional enzyme, carbon monoxide dehydrogenase/acetyl-CoA synthase, catalyzes the reactions from CO2 to CO and from CO2 to a methyl group, and then to generate acetyl-CoA. (iii) The 3-hydroxypropionate bicycle is found in some green non-sulphur bacteria of the family Chloroflexaceae. In one complete turn of this bicycle, three molecules of bicarbonate are converted into one molecule of pyruvate. In addition, this bicycle provides the secondary benefit of useful intermediates for biosynthesis: acetyl-CoA, glyoxylate, and succinyl-CoA. (iv) The hydroxypropionate-hydroxybutyrate cycle is found in aerobic Crenarchaeota, Acidianus, Metallosphaera, and Sulfolobales. Some of the intermediates and the carboxylation reactions are the same as in the 3-hydroxypropionate bicycle. One complete turn of this cycle generates two molecules of acetyl-CoA, one of which is reutilized in the the cycle and the other is removed for cell material biosynthesis. (v) The dicarboxylate-hydroxybutyrate cycle was named after its intermediates: succinate (a kind of dicarboxylate) and hydroxybutyrate. This cycle has been found only in Ignicoccus hospitals, a strictly anaerobic hyperthermophilic archaea. Recent genome study suggests that this cycle may exist in Desulfurococcales (to which Ignicoccus belongs) and Thermoproteales (a taxon close to the origin of archaea). The first half of the cycle, from acetyl-CoA to succinate-CoA, corresponds to the reductive citric acid cycle and the latter half of the cycle, from succinate-CoA to two molecules of acetyl-CoA, corresponds to the hydroxypropionate-hydroxybutyrate cycle.

## Phosphate acetyltransferase-acetate kinase pathway, acetyl-CoA => acetate (module M00579, complete in this genome)
1) Acetyl-CoA <=> Acetyl phosphate. Acetyl-CoA + Orthophosphate <=> CoA + Acetyl phosphate (R00230, EC 2.3.1.8). Catalysed by phosphate acetyltransferase: pta (LGI35_29720).
2) Acetyl phosphate <=> Acetate. ATP + Acetate <=> ADP + Acetyl phosphate (R00315, EC 2.7.2.1). Catalysed by acetate kinase: LGI35_00845, LGI35_29715.

## Reductive citrate cycle (Arnon-Buchanan cycle) (module M00173, partly present)
1) Acetyl-CoA => Pyruvate. 2 Reduced ferredoxin + Acetyl-CoA + CO2 + 2 H+ <=> 2 Oxidized ferredoxin + Pyruvate + CoA (R01196, EC 1.2.7.11). Catalysed by 2-oxoglutarate/2-oxoacid ferredoxin oxidoreductase subunit alpha: LGI35_26025, LGI35_31870; 2-oxoglutarate/2-oxoacid ferredoxin oxidoreductase subunit beta: LGI35_26020, LGI35_31875.
2) Pyruvate => Phosphoenolpyruvate. ATP + Pyruvate + Orthophosphate <=> AMP + Phosphoenolpyruvate + Diphosphate (R00206, EC 2.7.9.1). Catalysed by pyruvate, orthophosphate dikinase: ppdK (LGI35_16440).
3) Phosphoenolpyruvate => Oxaloacetate. Orthophosphate + Oxaloacetate <=> H2O + Phosphoenolpyruvate + CO2 (R00345, EC 4.1.1.31). Catalysed by phosphoenolpyruvate carboxylase: ppc (LGI35_20120).
Alternative to steps 2-3: Pyruvate => Oxaloacetate. ATP + Pyruvate + HCO3- <=> ADP + Orthophosphate + Oxaloacetate (R00344, EC 6.4.1.1). Catalysed by pyruvate carboxylase: LGI35_05000.
4) Oxaloacetate => (S)-Malate. (S)-Malate + NAD+ <=> Oxaloacetate + NADH + H+ (R00342, EC 1.1.1.37). Catalysed by malate dehydrogenase: LGI35_27000.
5) (S)-Malate <=> Fumarate. (S)-Malate <=> Fumarate + H2O (R01082, EC 4.2.1.2). Catalysed by fumarate hydratase, class I: LGI35_28085; fumarate hydratase, class II: LGI35_28075.
6) Fumarate <=> Succinate. Quinone + Succinate <=> Hydroquinone + Fumarate (R02164, EC 1.3.5.1). Catalysed by succinate dehydrogenase flavoprotein subunit: sdhA (LGI35_27205), LGI35_28245, LGI35_37910; succinate dehydrogenase iron-sulfur subunit: LGI35_27200, LGI35_28240, LGI35_37915; succinate dehydrogenase cytochrome b subunit: LGI35_37905.
7) Succinate => Succinyl-CoA. ATP + Succinate + CoA <=> ADP + Orthophosphate + Succinyl-CoA (R00405, EC 6.2.1.5). Catalysed by succinyl-CoA synthetase alpha subunit: sucD (LGI35_26950), sucD (LGI35_34910); succinyl-CoA synthetase beta subunit: sucC (LGI35_26945), sucC (LGI35_34905).
8) Succinyl-CoA => 2-Oxoglutarate. 2 Reduced ferredoxin + Succinyl-CoA + CO2 + 2 H+ <=> 2 Oxidized ferredoxin + 2-Oxoglutarate + CoA (R01197, EC 1.2.7.11, 1.2.7.3). Catalysed by 2-oxoglutarate/2-oxoacid ferredoxin oxidoreductase subunit alpha: LGI35_26025, LGI35_31870; 2-oxoglutarate/2-oxoacid ferredoxin oxidoreductase subunit beta: LGI35_26020, LGI35_31875.
9) 2-Oxoglutarate => Isocitrate. Isocitrate + NADP+ <=> 2-Oxoglutarate + CO2 + NADPH + H+ (R00267, EC 1.1.1.42). Catalysed by isocitrate dehydrogenase: LGI35_08930.
10) Isocitrate => cis-Aconitate. Isocitrate <=> cis-Aconitate + H2O (R01900, EC 4.2.1.3). Catalysed by aconitate hydratase: acnA (LGI35_32750).
11) cis-Aconitate => Citrate. Citrate <=> cis-Aconitate + H2O (R01325, EC 4.2.1.3). Catalysed by aconitate hydratase: acnA.
12) Citrate => (3S)-Citryl-CoA. Reaction R01322. No gene is listed for this step.
13) (3S)-Citryl-CoA => Oxaloacetate + Acetyl-CoA. Reaction R00354. No gene is listed for this step.

## Further reactions
3-Hydroxypropionyl-CoA => Propenoyl-CoA. 3-Hydroxypropionyl-CoA <=> Propenoyl-CoA + H2O (R03045, EC 4.2.1.116). Catalysed by 3-hydroxypropionyl-coenzyme A dehydratase: LGI35_42210.
(S)-Methylmalonyl-CoA => (R)-Methylmalonyl-CoA. (R)-Methylmalonyl-CoA <=> (S)-Methylmalonyl-CoA (R02765, EC 5.1.99.1). Catalysed by methylmalonyl-CoA/ethylmalonyl-CoA epimerase: mce (LGI35_29600).
(R)-Methylmalonyl-CoA <=> Succinyl-CoA (R00833, EC 5.4.99.2). Catalysed by methylmalonyl-CoA mutase: scpA (LGI35_38755), LGI35_38760; methylmalonyl-CoA mutase, N-terminal domain: LGI35_05100, LGI35_27340.
3-Methylfumaryl-CoA => (3S)-Citramalyl-CoA. 3-Methylfumaryl-CoA + H2O <=> (3S)-Citramalyl-CoA (R09282, EC 4.2.1.153). Catalysed by 3-methylfumaryl-CoA hydratase: LGI35_35010.
Acetoacetyl-CoA => Acetyl-CoA. 2 Acetyl-CoA <=> CoA + Acetoacetyl-CoA (R00238, EC 2.3.1.9). Catalysed by acetyl-CoA C-acetyltransferase: LGI35_07670, LGI35_13935, LGI35_15650, LGI35_19885, LGI35_25760, LGI35_29605, LGI35_35335, LGI35_41890.
10-Formyltetrahydrofolate => 5,10-Methenyltetrahydrofolate. 5,10-Methenyltetrahydrofolate + H2O <=> 10-Formyltetrahydrofolate + H+ (R01655, EC 3.5.4.9). Catalysed by methylenetetrahydrofolate dehydrogenase (NADP+) / methenyltetrahydrofolate cyclohydrolase: LGI35_26985, LGI35_40280.
5,10-Methenyltetrahydrofolate => 5,10-Methylenetetrahydrofolate. 5,10-Methylenetetrahydrofolate + NADP+ <=> 5,10-Methenyltetrahydrofolate + NADPH (R01220, EC 1.5.1.5). Catalysed by methylenetetrahydrofolate dehydrogenase (NADP+) / methenyltetrahydrofolate cyclohydrolase: LGI35_26985, LGI35_40280.
5,10-Methylenetetrahydrofolate => 5-Methyltetrahydrofolate. 5-Methyltetrahydrofolate + NAD+ <=> 5,10-Methylenetetrahydrofolate + NADH + H+ (R07168, EC 1.5.1.54). Catalysed by methylenetetrahydrofolate reductase (NADH): metF (LGI35_14435).
Acetate => Acetyl-CoA. ATP + Acetate + CoA <=> AMP + Diphosphate + Acetyl-CoA (R00235, EC 6.2.1.1). Catalysed by acetyl-CoA synthetase: acs (LGI35_24640), LGI35_33800.

## Modules complete in this genome
Phosphate acetyltransferase-acetate kinase pathway, acetyl-CoA => acetate (M00579)
